# Cytokine-cytokine receptor interaction - Lutra lutra (Eurasian river otter)
KEGG pathway llv04060
Organism: Lutra lutra (Eurasian river otter) (Eukaryotes > Animals > Mammals > Carnivora)
Derived from the reference map by orthology, which does not show that the pathway is active here.
Class: Environmental Information Processing > Signaling molecules and interaction

Cytokines are soluble extracellular proteins or glycoproteins that are crucial intercellular regulators and mobilizers of cells engaged in innate as well as adaptive inflammatory host defenses, cell growth, differentiation, cell death, angiogenesis, and development and repair processes aimed at the restoration of homeostasis. Cytokines are released by various cells in the body, usually in response to an activating stimulus, and they induce responses through binding to specific receptors on the cell surface of target cells. Cytokines can be grouped by structure into different families and their receptors can likewise be grouped.

[Interactions and regulation (reference wiring, genes placed by orthology)]
  IL6 activates the complex of IL6ST + IL6R.
  125082970 [IFNA] group (125082970 [IFNA], 125083068 [IFNA], 125083069 [IFNA], 125083072 [IFNA], 125083073 [IFNA], 125083074 [IFNA], 125083075 [IFNA], 125083077 [IFNA], 125083078 [IFNA], 125083082 [IFNA], 125083083 [IFNA], 125083084 [IFNA], 125083482 [IFNA], 125083790 [IFNA], 125084017 [IFNA], 125084018 [IFNA]) activates the complex of IFNAR2 + IFNAR1.
  TNF activates TNFRSF1A and TNFRSF1B.
  CCL1 activates CCR8 and ACKR4.
  CCL25 activates CCR9 and ACKR4.
  CCL19 activates ACKR4 and CCR7.
  CCL21 activates ACKR4 and CCR7.
  125087954 [CCL3]/125087955 [CCL3]/125087956 [CCL3] activates 125081230 [CCR5].
  125087957 [CCL4] activates 125081230 [CCR5].
  125093820 [CXCL1_2_3]/125093821 [CXCL1_2_3]/125093822 [CXCL1_2_3] activates CXCR1 and CXCR2.
  125093818 [CXCL5_6] activates CXCR1 and CXCR2.
  CXCL8 activates CXCR1 and CXCR2.
  IL2 activates the complex of IL2RG + IL2RB + IL2RA and the complex of IL2RG + IL2RB.
  IL4 activates the complex of IL4R + IL2RG.
  IL7 activates the complex of IL7R + IL2RG.
  IL11 activates the complex of IL11RA + IL6ST.
  IL12A/IL12B activates the complex of IL12RB2 + IL12RB1.
  IL23A activates the complex of IL12RB1 + IL23R.
  IFNB1 activates the complex of IFNAR2 + IFNAR1.
  IFNK activates the complex of IFNAR2 + IFNAR1.
  IFNG activates the complex of IFNGR2 + IFNGR1.
  LTA activates TNFRSF1A, TNFRSF1B, LTBR and TNFRSF14.
  LTB activates LTBR.
  TNFSF14 activates LTBR, TNFRSF14 and TNFRSF6B.
  FASLG activates TNFRSF6B and FAS.
  TGFB1 is linked to the complex of TGFBR1 + TGFBR2 (relation type not given).
  TGFB2 is linked to the complex of TGFBR1 + TGFBR2 (relation type not given).
  TGFB3 is linked to the complex of TGFBR1 + TGFBR2 and the complex of ACVRL1 + TGFBR2 (relation type not given).
  GDF15 is linked to TGFBR2 (relation type not given).
  BMP2 activates the complex of BMPR1A + ACVR2A, the complex of BMPR1A + ACVR2B, the complex of BMPR1A + BMPR2, the complex of ACVR2A + BMPR1B, the complex of BMPR1B + ACVR2B and the complex of BMPR2 + BMPR1B.
  BMP4 activates the complex of BMPR1A + ACVR2A, the complex of BMPR1A + ACVR2B, the complex of BMPR1A + BMPR2, the complex of ACVR2A + BMPR1B, the complex of BMPR1B + ACVR2B and the complex of BMPR2 + BMPR1B.
  GDF5 activates the complex of BMPR1A + ACVR2A, the complex of BMPR1A + ACVR2B, the complex of BMPR1A + BMPR2, the complex of ACVR2A + BMPR1B, the complex of BMPR1B + ACVR2B and the complex of BMPR2 + BMPR1B.
  GDF6 activates the complex of BMPR1A + ACVR2A, the complex of BMPR1A + ACVR2B, the complex of BMPR1A + BMPR2, the complex of ACVR2A + BMPR1B, the complex of BMPR1B + ACVR2B and the complex of BMPR2 + BMPR1B.
  CCL17 activates CCR4.
  CCL22 activates CCR4.
  CCL5 activates CCR4, 125081230 [CCR5], CCR3 and 125081261 [CCR1].
  125094404 [PPBP] activates CXCR2.
  125094405 [PF4] activates CXCR3.
  CXCL9 activates CXCR3.
  CXCL10 activates CXCR3.
  CXCL11 activates CXCR3.
  IL9 activates the complex of IL9R + IL2RG.
  IL15 activates the complex of IL15RA + IL2RG + IL2RB.
  IL21 activates the complex of IL21R + IL2RG.
  IL27/EBI3 activates the complex of IL27RA + IL6ST.
  IL31 activates the complex of IL31RA + OSMR.
  IL1A activates the complex of IL1RAP + IL1R1 and IL1R2.
  IL1B activates the complex of IL1RAP + IL1R1 and IL1R2.
  IL1RN activates IL1R2.
  IL1RN inhibits the complex of IL1RAP + IL1R1.
  125109152 [IL36RN] activates the complex of IL1RAP + 125109007 [IL1RL2].
  TNFSF15 activates TNFRSF6B and TNFRSF25.
  GDF2 is linked to the complex of ACVRL1 + ACVR2A and the complex of ACVRL1 + BMPR2 (relation type not given).
  BMP10 is linked to the complex of ACVRL1 + ACVR2A and the complex of ACVRL1 + BMPR2 (relation type not given).
  INHA is linked to ACVR2A and ACVR2B (relation type not given).
  BMP3 is linked to ACVR2B (relation type not given).
  GDF7 activates the complex of BMPR1A + ACVR2A, the complex of BMPR1A + ACVR2B, the complex of BMPR1A + BMPR2, the complex of ACVR2A + BMPR1B, the complex of BMPR1B + ACVR2B and the complex of BMPR2 + BMPR1B.
  BMP15 activates the complex of BMPR2 + BMPR1B.
  125087954 [CCL3]/125087955 [CCL3]/125087956 [CCL3] activates 125081261 [CCR1].
  125088019 [CCL8] activates 125081230 [CCR5], ACKR4 and 125081261 [CCR1].
  CCL14 activates 125081261 [CCR1].
  CXCL13 activates CXCR3 and CXCR5.
  CXCL12 activates CXCR4 and ACKR3.
  CXCL16 activates CXCR6.
  TSLP activates the complex of CRLF2 + IL7R.
  CLCF1 activates the complex of CNTFR + LIFR + IL6ST.
  CNTF activates the complex of CNTFR + LIFR + IL6ST.
  CTF1 activates the complex of LIFR + IL6ST.
  LIF activates the complex of LIFR + IL6ST.
  125109150 [IL36B] activates the complex of IL1RAP + 125109007 [IL1RL2].
  IL36G activates the complex of IL1RAP + 125109007 [IL1RL2].
  IL38 activates the complex of IL1RAP + 125109007 [IL1RL2].
  IL18 activates the complex of IL18RAP + IL18R1.
  EDA activates EDAR.
  NGF activates NGFR.
  GDF10 is linked to the complex of ACVR1B + ACVR2A (relation type not given).
  GDF11 is linked to the complex of TGFBR1 + ACVR2A, the complex of TGFBR1 + ACVR2B, the complex of ACVR1B + ACVR2A and the complex of ACVR1B + ACVR2B (relation type not given).
  CCL16 activates 125081261 [CCR1].
  CCL15 activates 125081261 [CCR1].
  CCL15 activates CCR3.
  125087429 [CCL13] activates 125081261 [CCR1], CCR3 and ACKR4.
  IL5 activates the complex of IL5RA + CSF2RB.
  CSF2 activates the complex of CSF2RB + 125092117 [CSF2RA].
  IL4 activates IL4R, the complex of IL13RA1 + IL4R and the complex of IL4R + IL13RA2.
  OSM activates the complex of LIFR + IL6ST.
  OSM activates the complex of OSMR + IL6ST.
  IL17A activates the complex of IL17RA + IL17RC.
  IL33 activates the complex of IL33R + IL1RAP.
  TNFSF11 activates TNFRSF11B and TNFRSF11A.
  TNFSF12 activates TNFRSF12A.
  CD70 activates CD27.
  TNFSF8 activates TNFRSF8.
  INHBA is linked to the complex of ACVR1B + ACVR2A and the complex of ACVR1B + ACVR2B (relation type not given).
  INHBB is linked to the complex of ACVR1B + ACVR2A, the complex of ACVR1B + ACVR2B, the complex of ACVR1C + ACVR2A and the complex of ACVR1C + ACVR2B (relation type not given).
  GDF1 is linked to the complex of ACVR1B + ACVR2A, the complex of ACVR1B + ACVR2B, the complex of ACVR1C + ACVR2A and the complex of ACVR1C + ACVR2B (relation type not given).
  GDF3 is linked to the complex of ACVR1B + ACVR2A, the complex of ACVR1B + ACVR2B, the complex of ACVR1C + ACVR2A and the complex of ACVR1C + ACVR2B (relation type not given).
  NODAL is linked to the complex of ACVR1B + ACVR2A, the complex of ACVR1B + ACVR2B, the complex of ACVR1C + ACVR2A and the complex of ACVR1C + ACVR2B (relation type not given).
  MSTN activates the complex of TGFBR1 + ACVR2B and the complex of ACVR1B + ACVR2B.
  BMP5 activates the complex of ACVR2A + ACVR1, the complex of ACVR1 + ACVR2B, the complex of BMPR2 + ACVR1, the complex of BMPR1A + ACVR2A, the complex of BMPR1A + ACVR2B, the complex of BMPR1A + BMPR2, the complex of BMPR1B + ACVR2A, the complex of BMPR1B + ACVR2B and the complex of BMPR2 + BMPR1B.
  BMP6 activates the complex of ACVR2A + ACVR1, the complex of ACVR1 + ACVR2B, the complex of BMPR2 + ACVR1, the complex of BMPR1A + ACVR2A, the complex of BMPR1A + ACVR2B, the complex of BMPR1A + BMPR2, the complex of BMPR1B + ACVR2A, the complex of BMPR1B + ACVR2B and the complex of BMPR2 + BMPR1B.
  BMP7 activates the complex of ACVR2A + ACVR1, the complex of ACVR1 + ACVR2B, the complex of BMPR2 + ACVR1, the complex of BMPR1A + ACVR2A, the complex of BMPR1A + ACVR2B, the complex of BMPR1A + BMPR2, the complex of BMPR1B + ACVR2A, the complex of BMPR1B + ACVR2B and the complex of BMPR2 + BMPR1B.
  BMP8B/BMP8A activates the complex of ACVR2A + ACVR1, the complex of ACVR1 + ACVR2B, the complex of BMPR2 + ACVR1, the complex of BMPR1A + ACVR2A, the complex of BMPR1A + ACVR2B, the complex of BMPR1A + BMPR2, the complex of BMPR1B + ACVR2A, the complex of BMPR1B + ACVR2B and the complex of BMPR2 + BMPR1B.
  125088020 [CCL7] activates 125081261 [CCR1] and CCR3.
  CCL24 activates CCR3.
  CCL26 activates CCR3.
  125086144 [XCL] activates XCR1.
  IL13 activates the complex of IL13RA1 + IL4R, the complex of IL4R + IL13RA2, IL13RA1 and IL13RA2.
  IL10 activates the complex of IL10RB + IL10RA.
  IL19 activates the complex of 125103243 [IL20RA] + IL20RB.
  IL17F activates the complex of IL17RA + IL17RC.
  IL17B activates IL17RB.
  IL17C activates IL17RE.
  CD40LG activates CD40.
  TNFSF9 activates TNFRSF9.
  TNFSF4 activates TNFRSF4.
  TNFSF18 activates TNFRSF18.
  GDF9/125093179 [GDF9] is linked to the complex of ACVR1B + BMPR2 (relation type not given).
  CCL27 activates CCR3 and CCR10.
  CCL28 activates CCR3 and CCR10.
  CCL20 activates CCR6.
  CX3CL1 activates CX3CR1.
  125088118 [GH] activates GHR.
  PRL activates PRLR.
  THPO activates MPL.
  IL20 activates the complex of 125103243 [IL20RA] + IL20RB and the complex of IL22RA1 + IL20RB.
  IL24 activates the complex of 125103243 [IL20RA] + IL20RB and the complex of IL22RA1 + IL20RB.
  IL22 activates the complex of IL10RB + IL22RA1.
  IL26 activates the complex of 125103243 [IL20RA] + IL10RB.
  IL25 activates the complex of IL17RB + IL17RA.
  IL16 activates CD4.
  TNFSF13 activates TNFRSF17 and TNFRSF13B.
  TNFSF13B activates TNFRSF17, TNFRSF13B and TNFRSF13C.
  AMH is linked to the complex of ACVR1 + AMHR2 and the complex of BMPR1A + AMHR2 (relation type not given).
  CSF3 activates CSF3R.
  LEP activates LEPR.
  IFNL3 activates the complex of IL10RB + IFNLR1.
  125089646 [IFNL1]/125108959 [IFNL1] activates the complex of IL10RB + IFNLR1.
  IL34 activates CSF1R.
  CSF1 activates CSF1R.

[Genes]
  CXCR5 (125078286): C-X-C chemokine receptor type 5 [K04190]
  IL10RA (125078383): interleukin-10 receptor subunit alpha-like isoform X1 [K05134]
  IL17RB (125078748): interleukin 17 receptor B [K05165]
  CNTF (125079497): ciliary neurotrophic factor [K05420]
  RELT (125079962): tumor necrosis factor receptor superfamily member 19-like [K05156]
  INHBA (125081142): inhibin beta A chain [K04667]
  IL6 (125081177): interleukin 6 [K05405]
  125081230: C-C chemokine receptor type 5 isoform X1 [K04180]
  CCR3 (125081249): C-C chemokine receptor type 3 [K04178]
  125081261: C-C chemokine receptor type 1-like [K04176]
  CXCR6 (125081305): C-X-C chemokine receptor type 6-like [K04191]
  XCR1 (125081312): XC chemokine receptor 1 [K04193]
  CCR9 (125081330): C-C chemokine receptor type 9 [K04184]
  LEP (125081429): leptin [K05424]
  IL31 (125081805): interleukin 31 [K22631]
  GDF1 (125081922): embryonic growth/differentiation factor 1-like [K05495]
  TNFRSF11A (125081934): tumor necrosis factor receptor superfamily member 11A-like isoform X1 [K05147]
  IL12RB1 (125082312): interleukin-12 receptor subunit beta-1-like [K05063]
  OSM (125082349): oncostatin M [K05418]
  LIF (125082466): leukemia inhibitory factor [K05419]
  125082970: interferon alpha [K05414]
  125083068: interferon alpha [K05414]
  125083069: interferon alpha [K05414]
  125083072: interferon alpha [K05414]
  125083073: interferon alpha [K05414]
  125083074: interferon alpha [K05414]
  125083075: interferon alpha [K05414]
  125083077: interferon alpha [K05414]
  125083078: interferon alpha [K05414]
  125083082: interferon alpha [K05414]
  125083083: interferon alpha [K05414]
  125083084: interferon alpha [K05414]
  IL11RA (125083413): interleukin 11 receptor alpha [K05056]
  CCL27 (125083416): C-C motif chemokine 27 [K16598]
  CCL19 (125083417): C-C motif chemokine 19 [K05512]
  125083482: interferon alpha [K05414]
  TGFBR1 (125083498): TGF-beta receptor type-1 isoform X1 [K04674; EC 2.7.11.30]
  CCL21 (125083606): C-C motif chemokine 21 [K16062]
  IL27RA (125083627): interleukin 27 receptor alpha [K19598]
  IFNB1 (125083789): interferon beta [K05415]
  125083790: interferon alpha [K05414]
  CNTFR (125083840): ciliary neurotrophic factor receptor [K05059]
  IL33 (125083864): interleukin 33 [K12967]
  TNFSF8 (125083878): tumor necrosis factor ligand superfamily member 8-like [K05471]
  TNFSF15 (125083934): tumor necrosis factor ligand superfamily member 15 [K05478]
  125084017: interferon alpha [K05414]
  125084018: interferon alpha [K05414]
  IFNK (125084057): interferon kappa [K05441]
  CXCL12 (125084462): stromal cell-derived factor 1 isoform X1 [K10031]
  EPOR (125084491): erythropoietin receptor [K05079]
  BMPR1A (125084587): bone morphogenetic protein receptor type-1A [K04673; EC 2.7.11.30]
  GDF2 (125084834): growth differentiation factor 2 [K05503]
  FAS (125084890): tumor necrosis factor receptor superfamily member 6-like [K04390]
  NODAL (125084998): nodal [K04666]
  GDF10 (125085257): growth differentiation factor 10 [K22674]
  IL24 (125085578): interleukin 24 [K22668]
  TGFB2 (125085760): LOW QUALITY PROTEIN: transforming growth factor beta-2 proprotein-like [K13376]
  CCL25 (125085887): C-C motif chemokine 25 [K13072]
  CCR8 (125086000): C-C chemokine receptor type 8-like [K04183]
  TNFSF4 (125086080): tumor necrosis factor ligand superfamily member 4-like isoform X1 [K05469]
  125086144: C motif chemokine [K05507]
  TNFSF14 (125086259): tumor necrosis factor ligand superfamily member 14-like [K05477]
  TNFSF18 (125086267): tumor necrosis factor ligand superfamily member 18 [K05479]
  CD70 (125086275): CD70 antigen-like isoform X1 [K05470]
  FASLG (125086282): tumor necrosis factor ligand superfamily member 6 [K04389]
  TNFSF9 (125086285): tumor necrosis factor ligand superfamily member 9 [K05472]
  IL20 (125086373): interleukin 20 [K22667]
  IL19 (125086388): interleukin 19 [K05444]
  IL10 (125086446): interleukin-10 [K05443]
  IL6R (125086464): interleukin-6 receptor subunit alpha-like isoform X1 [K05055]
  CXCL16 (125086633): C-X-C motif chemokine 16 [K10035]
  CCL1 (125086664): C-C motif chemokine 1 [K05514]
  EBI3 (125086688): interleukin 27 subunit beta [K24476]
  CCR4 (125086929): C-C chemokine receptor type 4 [K04179]
  CCR10 (125087363): C-C chemokine receptor type 10 [K04185]
  125087429: C-C motif chemokine 13 [K16595]
  TNFSF12 (125087674): tumor necrosis factor ligand superfamily member 12 [K05474]
  TNFSF13 (125087675): tumor necrosis factor ligand superfamily member 13-like [K05475]
  CCR7 (125087858): C-C chemokine receptor type 7 [K04182]
  NGFR (125087886): tumor necrosis factor receptor superfamily member 16 [K02583]
  125087954: regakine-1-like [K05408]
  125087955: C-C motif chemokine 3 [K05408]
  125087956: C-C motif chemokine 3-like [K05408]
  125087957: C-C motif chemokine 4 [K12964]
  CCL5 (125087970): C-C motif chemokine 5 [K12499]
  CCL14 (125088002): C-C motif chemokine 14 [K21092]
  CCL16 (125088004): C-C motif chemokine 16 [K21093]
  125088018: C-C motif chemokine 2 [K14624]
  125088019: C-C motif chemokine 8 [K16596]
  125088020: C-C motif chemokine 7 [K05509]
  TNFRSF13B (125088021): tumor necrosis factor receptor superfamily member 13B-like isoform X1 [K05150]
  CCL15 (125088044): C-C motif chemokine 15/23 [K05511]
  125088118: growth hormone [K05438]
  CSF3 (125088175): granulocyte colony-stimulating factor [K05423]
  CXCL17 (125088637): C-X-C motif chemokine 17 [K22627]
  IL5RA (125088726): interleukin-5 receptor subunit alpha-like [K05067]
  IL17C (125088745): interleukin 17C [K05491]
  AMH (125088947): anti-mullerian hormone [K04665]
  IL34 (125089063): interleukin 34 [K22633]
  IL11 (125089132): interleukin 11 [K05417]
  CCL17 (125089401): C-C motif chemokine 17 [K21083]
  IFNL3 (125089580): interferon lambda 2/3 [K22669]
  125089646: interferon lambda 1 [K05447]
  TGFB1 (125089683): transforming growth factor beta-1 proprotein isoform X1 [K13375]
  CX3CL1 (125089709): C-X3-C motif chemokine 1 [K05508]
  CCL22 (125090019): C-C motif chemokine 22 [K21095]
  TNFRSF17 (125090144): tumor necrosis factor receptor superfamily member 17-like [K05153]
  IL32 (125090615): interleukin 32 [K22632]
  TNFRSF12A (125090617): tumor necrosis factor receptor superfamily member 12A-like [K05149]
  IL27 (125090677): interleukin 27 subunit alpha [K22629]
  CTF1 (125090712): cardiotrophin 1 [K05422]
  CCL24 (125090719): C-C motif chemokine 24 [K21097]
  CCL26 (125090720): C-C motif chemokine 26 [K21096]
  IL4R (125090748): interleukin-4 receptor subunit alpha-like isoform X1 [K05071]
  IL21R (125090951): interleukin-21 receptor-like isoform X1 [K05075]
  GDF15 (125090967): growth differentiation factor 15 [K05504]
  IL9R (125091138): interleukin-9 receptor-like isoform X1 [K05073]
  IL13RA1 (125091616): interleukin-13 receptor subunit alpha-1-like [K05076]
  EDA (125091937): ectodysplasin-A [K05480]
  IL3RA (125091940): interleukin-3 receptor subunit alpha-like isoform X1 [K04737]
  CRLF2 (125092054): thymic stromal-derived lymphopoietin receptor [K05078]
  BMP15 (125092078): bone morphogenetic protein 15 [K05498]
  125092117: LOW QUALITY PROTEIN: granulocyte-macrophage colony-stimulating factor receptor subunit alpha-like [K05066]
  IL2RG (125092325): cytokine receptor common subunit gamma [K05070]
  IL13RA2 (125092358): interleukin-13 receptor subunit alpha-2-like isoform X1 [K05077]
  CXCR3 (125092438): C-X-C chemokine receptor type 3 [K04188]
  CD40LG (125092458): CD40 ligand isoform X1 [K03161]
  125093179: growth differentiation factor 9 [K22673]
  BMPR1B (125093190): bone morphogenetic protein receptor type-1B isoform X1 [K13578; EC 2.7.11.30]
  IL2 (125093350): interleukin-2 [K05429]
  IL15 (125093427): interleukin 15 [K05433]
  125093818: C-X-C motif chemokine 5/6 [K05506]
  125093820: C-X-C motif chemokine 1/2/3 [K05505]
  125093821: C-X-C motif chemokine 1/2/3 [K05505]
  125093822: C-X-C motif chemokine 1/2/3 [K05505]
  CXCL9 (125093855): C-X-C motif chemokine 9 [K05416]
  CXCL11 (125093856): C-X-C motif chemokine 11 [K12672]
  CXCL10 (125093857): C-X-C motif chemokine 10-like [K12671]
  CXCL13 (125093884): C-X-C motif chemokine 13 [K10032]
  BMP3 (125093911): bone morphogenetic protein 3 [K05496]
  RELL1 (125094165): RELT-like protein [K26541]
  IL21 (125094288): interleukin 21 [K05434]
  CXCL8 (125094403): interleukin-8 [K10030]
  125094404: platelet basic protein [K10029]
  125094405: platelet factor 4-like [K05407]
  TNFSF11 (125094634): tumor necrosis factor ligand superfamily member 11 [K05473]
  TNFSF13B (125094822): tumor necrosis factor ligand superfamily member 13B-like isoform X1 [K05476]
  BMPR2 (125095010): LOW QUALITY PROTEIN: bone morphogenetic protein receptor type-2-like [K04671; EC 2.7.11.30]
  IFNGR2 (125095012): interferon gamma receptor 2 [K05133]
  IFNAR1 (125095023): interferon receptor 1 [K05130]
  IL10RB (125095024): interleukin-10 receptor subunit beta-like isoform X1 [K05135]
  IFNAR2 (125095032): interferon receptor 2 [K05131]
  INHA (125095113): inhibin, alpha [K05500]
  ACKR3 (125095396): C-X-C chemokine receptor type 7 (atypical chemokine receptor 3) [K04304]
  ACVR1C (125095422): activin receptor type-1C isoform X1 [K13568; EC 2.7.11.30]
  ACVR1 (125095428): activin receptor type-1 [K04675; EC 2.7.11.30]
  ACVR2A (125095863): LOW QUALITY PROTEIN: activin receptor type-2A-like [K04670; EC 2.7.11.30]
  INHBB (125096004): inhibin beta B chain [K22687]
  CXCR4 (125096040): C-X-C chemokine receptor type 4 [K04189]
  IL17D (125096160): interleukin 17D [K05492]
  TNFRSF19 (125096189): tumor necrosis factor receptor superfamily member 19 [K05155]
  MSTN (125096249): growth differentiation factor 8 [K05497]
  CCL20 (125096303): C-C motif chemokine 20 [K14625]
  CXCR1 (125096346): C-X-C chemokine receptor type 2-like [K04175]
  CXCR2 (125096351): C-X-C chemokine receptor type 2 [K05050]
  LEPR (125097207): leptin receptor isoform X1 [K05062]
  IFNLR1 (125097419): interferon lambda receptor 1 [K05140]
  TNFRSF4 (125097489): tumor necrosis factor receptor superfamily member 4-like [K05142]
  TNFRSF18 (125097490): tumor necrosis factor receptor superfamily member 18-like [K05154]
  BMP8B (125097714): bone morphogenetic protein 8 [K16622]
  TNFRSF25 (125097719): tumor necrosis factor receptor superfamily member 25 [K05160]
  BMP8A (125097965): bone morphogenetic protein 8 [K16622]
  IL23R (125098012): interleukin 23 receptor [K05065]
  IL7 (125098019): interleukin-7-like isoform X1 [K05431]
  MPL (125098059): LOW QUALITY PROTEIN: thrombopoietin receptor-like [K05082]
  TNFRSF1B (125098107): tumor necrosis factor receptor superfamily member 1B-like isoform X1 [K05141]
  IL22RA1 (125098133): interleukin 22 receptor alpha 1 [K05138]
  CSF1 (125098134): macrophage colony-stimulating factor 1 [K05453]
  TNFRSF14 (125098345): tumor necrosis factor receptor superfamily member 14-like isoform X1 [K05152]
  CSF3R (125098568): granulocyte colony-stimulating factor receptor-like isoform X1 [K05061]
  TNFRSF8 (125098936): tumor necrosis factor receptor superfamily member 8-like isoform X1 [K05145]
  TNFRSF9 (125099031): tumor necrosis factor receptor superfamily member 9-like isoform X1 [K05146]
  NGF (125099036): beta-nerve growth factor [K02582]
  TNFRSF11B (125099204): tumor necrosis factor receptor superfamily member 11B [K05148]
  GDF6 (125099232): growth differentiation factor 6 [K20012]
  IL12RB2 (125099246): interleukin 12 receptor beta-2 [K05064]
  RELL2 (125099679): RELT-like protein [K26541]
  IL12A (125099687): interleukin-12 subunit alpha [K05406]
  LIFR (125099741): leukemia inhibitory factor receptor [K05058]
  IL5 (125099755): interleukin-5 [K05428]
  IL6ST (125099966): interleukin-6 receptor subunit beta isoform X1 [K05060]
  PRLR (125100357): prolactin receptor [K05081]
  IL4 (125100382): interleukin-4 [K05430]
  IL31RA (125100437): interleukin 31 receptor subunit alpha [K22630]
  TNFSF10 (125100439): tumor necrosis factor ligand superfamily member 10-like [K04721]
  CSF1R (125100440): macrophage colony-stimulating factor 1 receptor [K05090; EC 2.7.10.1]
  CSF2 (125100468): granulocyte-macrophage colony-stimulating factor-like isoform X1 [K05427]
  IL13 (125100488): interleukin 13 [K05435]
  IL7R (125100556): interleukin-7 receptor subunit alpha-like isoform X1 [K05072]
  CCL28 (125100600): C-C motif chemokine 28 [K05513]
  CXCL14 (125100665): C-X-C motif chemokine 14 [K10033]
  IL17B (125100708): interleukin 17B [K05490]
  GDF9 (125100786): growth differentiation factor 9 [K22673]
  OSMR (125100812): oncostatin M receptor [K05057]
  GHR (125100950): growth hormone receptor [K05080]
  IL12B (125101014): interleukin-12 subunit beta [K05425]
  IL9 (125101163): interleukin 9 [K05432]
  TSLP (125101210): thymic stromal lymphopoietin [K05436]
  THPO (125101528): thrombopoietin [K06854]
  BMP6 (125101749): bone morphogenetic protein 6 [K16620]
  IL1RAP (125102154): interleukin 1 receptor accessory protein [K04723]
  TNFRSF21 (125102397): tumor necrosis factor receptor superfamily member 21 [K05157]
  IFNGR1 (125102526): interferon gamma receptor 1-like [K05132]
  IL17F (125102747): interleukin 17F [K05494]
  LTB (125102778): lymphotoxin beta (TNF superfamily, member 3) [K03157]
  CCR6 (125102920): C-C chemokine receptor type 6-like [K04181]
  BMP5 (125103056): bone morphogenetic protein 5 [K04663]
  IL17A (125103110): interleukin 17A [K05489]
  TNF (125103142): tumor necrosis factor isoform X1 [K03156]
  LTA (125103143): lymphotoxin alpha (TNF superfamily, member 1) [K05468]
  PRL (125103145): prolactin [K05439]
  125103243: interleukin 20 receptor alpha [K05136]
  TGFB3 (125103650): transforming growth factor beta-3 [K13377]
  IL25 (125103831): interleukin 17E [K05493]
  IL16 (125103987): interleukin 16 [K22628]
  IL20RB (125104006): interleukin 20 receptor beta [K05137]
  ACKR4 (125104356): atypical chemokine receptor 4 [K04186]
  BMP4 (125105283): bone morphogenetic protein 4 isoform X1 [K04662]
  TGFBR2 (125105441): TGF-beta receptor type-2 isoform X1 [K04388; EC 2.7.11.30]
  IL26 (125106187): interleukin 26 [K05446]
  CX3CR1 (125106254): CX3C chemokine receptor 1 [K04192]
  ACVR2B (125106374): LOW QUALITY PROTEIN: activin receptor type-2B-like [K13596; EC 2.7.11.30]
  AMHR2 (125106437): LOW QUALITY PROTEIN: anti-Muellerian hormone type-2 receptor-like [K04672; EC 2.7.11.30]
  ACVR1B (125106611): activin receptor type-1B isoform X1 [K13567; EC 2.7.11.30]
  IL2RA (125106633): interleukin-2 receptor subunit alpha-like isoform X1 [K05068]
  IL15RA (125106634): interleukin-15 receptor subunit alpha-like isoform X1 [K05074]
  IL17RA (125106674): interleukin-17 receptor A-like isoform X1 [K05164]
  IL23A (125106750): interleukin 23 subunit alpha [K05426]
  CSF2RB (125106754): LOW QUALITY PROTEIN: cytokine receptor common subunit beta-like [K04738]
  GDF3 (125106971): growth differentiation factor 3 [K22672]
  IFNG (125107054): interferon gamma [K04687]
  ACVRL1 (125107342): serine/threonine-protein kinase receptor R3 [K13594; EC 2.7.11.30]
  GDF11 (125107430): growth differentiation factor 11 [K22679]
  CD4 (125107477): T-cell surface glycoprotein CD4-like isoform X1 [K06454]
  INHBC (125107541): inhibin beta C chain [K22688]
  INHBE (125107542): inhibin beta E chain [K22689]
  TNFRSF13C (125107602): tumor necrosis factor receptor superfamily member 13C-like isoform X1 [K05151]
  IL2RB (125107622): interleukin-2 receptor subunit beta-like isoform X1 [K05069]
  TNFRSF1A (125107758): tumor necrosis factor receptor superfamily member 1A-like isoform X1 [K03158]
  LTBR (125107759): lymphotoxin beta receptor TNFR superfamily member 3 [K03159]
  CD27 (125107761): CD27 antigen-like isoform X1 [K05144]
  IL22 (125107898): interleukin 22 [K05445]
  IL17RC (125108766): interleukin 17 receptor C [K05166]
  IL17RE (125108842): interleukin 17 receptor E [K05168]
  IL1R1 (125108912): interleukin-1 receptor type 1-like isoform X1 [K04386]
  125108959: interferon lambda 1 [K05447]
  IL33R (125108960): interleukin 1 receptor-like 1 [K05171]
  IL18R1 (125108961): interleukin-18 receptor 1-like [K05173]
  125109007: interleukin 1 receptor-like 2 [K05172]
  BMP7 (125109116): bone morphogenetic protein 7 [K16621]
  IL1A (125109147): interleukin 1 alpha [K04383]
  IL1B (125109148): interleukin-1 beta [K04519]
  IL36G (125109149): interleukin 36 gamma [K05487]
  125109150: interleukin 36 beta [K05486]
  125109152: interleukin 36 receptor antagonist protein [K05483]
  GDF5 (125109155): growth differentiation factor 5 [K04664]
  TNFRSF6B (125109293): tumor necrosis factor receptor superfamily member 6B [K05143]
  BMP2 (125109434): bone morphogenetic protein 2 [K21283]
  BMP10 (125109488): bone morphogenetic protein 10 [K22670]
  EDAR (125109527): tumor necrosis factor receptor superfamily member EDAR [K05162]
  CD40 (125109530): tumor necrosis factor receptor superfamily member 5-like isoform X1 [K03160]
  GDF7 (125109625): growth differentiation factor 7 [K20013]
  IL1R2 (125109725): interleukin-1 receptor type 2-like isoform X1 [K04387]
  IL1RN (125109729): interleukin-1 receptor antagonist protein isoform X1 [K05481]
  IL38 (125109750): interleukin 1 family member 10 [K05488]
  IL18RAP (125110010): interleukin-18 receptor accessory protein-like isoform X1 [K05174]
  IL18 (125110334): interleukin 18 [K05482]
  CLCF1 (125110342): cardiotrophin-like cytokine factor 1 [K05421]
